AGORA2 Kallipyga massiliensis ph2, a genome-scale metabolic model of Kallipyga massiliensis ph2: subsystems with one or two reactions
Reactions are grouped by the subsystem they have in other AGORA2 strains.

- 3,4-Dihydroxymandelaldehyde + H+ + NADH <-> 3,4-Dihydroxyphenylethyleneglycol + NAD+ in the cytoplasm. 3, 4-Dihydroxyphenylethyleneglycol:NAD+ Oxidoreductase (EC 1.1.1.1), encoded by g.206992.CDS.600.
- 2,4-Dihydroxyhept-2-enedioate -> Pyruvate + Succinic semialdehyde in the cytoplasm. 2,4-dihydroxyhept-2-ene-1,7-dioic acid aldolase (EC 4.1.2.52), encoded by g.206992.CDS.109.
Subsystem: Tyrosine metabolism

- 2 Acetyl-CoA <-> Acetoacetyl-CoA + CoA in the cytoplasm. Acetyl Coenzyme A C-Acetyltransferase (EC 2.3.1.9), encoded by g.206992.CDS.1492 or g.206992.CDS.1492.
Subsystem: Tryptophan metabolism

- crotonoyl-CoA(4-) + H+ + NADH <-> Butanoyl-CoA + NAD+ in the cytoplasm. acyl-CoA dehydrogenase (butanoyl-CoA) (EC 1.3.8.1), encoded by g.206992.CDS.396 or g.206992.CDS.1301.
- Acetoacetyl-CoA + H+ + NADPH -> (S)-3-hydroxybutanoyl-CoA(4-) + NADP+ in the cytoplasm. acetoacetyl-CoA reductase reversible, encoded by g.206992.CDS.1062 or g.206992.CDS.455 or g.206992.CDS.1062 or g.206992.CDS.455.
Subsystem: Butanoate metabolism

- L-aspartate + H+ -> beta-alanine + CO2 in the cytoplasm. Aspartate 1-Decarboxylase (EC 4.1.1.11, 4.1.1.15), encoded by g.206992.CDS.1294.
Subsystem: Beta-alanine metabolism

- Biotinyl-5-AMP + Diphosphate -> ATP + Biotin + H+ in the cytoplasm. biotin-[acetyl-CoA-carboxylase] ligase, irreversible (EC 6.2.1.11, 6.3.4.9, 6.3.4.10, 6.3.4.11, 6.3.4.15), encoded by g.206992.CDS.663.
- Holocarboxylase (biotin covalent bound to Lys residue of apoC) + ATP + Bicarbonate -> ADP + Carboxybiotin-carboxyl-carrier protein + H+ + phosphate in the cytoplasm. biotin-carboxyl-carrier-protein:carbon-dioxide ligase (ADP-forming), encoded by g.206992.CDS.663 and g.206992.CDS.663 and unknown genes.
Subsystem: Biotin metabolism

- Benzamide + H2O -> benzoate + Ammonium in the cytoplasm. Acylamide aminohydrolase (EC 3.5.1.4), encoded by g.206992.CDS.1056 or g.206992.CDS.237.
Subsystem: Aminobenzoate degradation

- ATP + L-glutamate + tRNA (Glu) -> AMP + L-Glutamyl-tRNA(Glu) + Diphosphate in the cytoplasm. Glutamyl-tRNA synthetase (EC 6.1.1.17), encoded by g.206992.CDS.347.
Subsystem: tRNA Charging

- GTP + H2O -> 7,8-dihydroneopterin 3-triphosphate(4-) + Formate + H+ in the cytoplasm. GTP Cyclohydrolase I (EC 3.5.4.16), encoded by g.206992.CDS.360.
Subsystem: Tetrahydrobiopterin metabolism

- Isopentenyl diphosphate <-> Dimethylallyl diphosphate in the cytoplasm. Isopentenyl-Diphosphate D-Isomerase (EC 5.3.3.2), encoded by g.206992.CDS.662.
Subsystem: Squalene and cholesterol synthesis

- CTP + 3-Deoxy-D-manno-2-octulosonate -> CMP-3-deoxy-D-manno-octulosonate + Diphosphate in the cytoplasm. 3-deoxy-manno-octulosonate cytidylyltransferase (EC 2.7.7.38), encoded by g.206992.CDS.1423.
Subsystem: Lipopolysaccharide biosynthesis

- L-cysteate(1-) + H+ -> CO2 + Taurine in the cytoplasm. 3-Sulfoalanine Carboxy-Lyase (EC 4.1.1.15, 4.1.1.29), encoded by g.206992.CDS.1294.
Subsystem: Taurine and hypotaurine metabolism

- Malonate + H+ -> Acetate + CO2 in the cytoplasm. Malonate decarboxylase (EC 4.1.1.89), encoded by unknown genes and g.206992.CDS.44.
- H2O + Peptide-L-methionine + Oxidized thioredoxin <-> Peptide-L-methionine (R)-S-oxide + Reduced thioredoxin in the cytoplasm. Peptide-methionine thioredoxin-disulfide S-oxidoreductase, encoded by g.206992.CDS.185.
Subsystem: Others

- GT1b + H2O -> N-acetylneuraminate + GD1b in the cytoplasm. Sialidase, Cytosol (Neu2), encoded by g.206992.CDS.368.
Subsystem: O-glycan degradation

- H+ + Oxaloacetate -> CO2 + Pyruvate in the cytoplasm. Oxaloacetate Decarboxylase (EC 1.1.1.38, 1.1.1.40, 4.1.1.-, 4.1.1.3), encoded by g.206992.CDS.1390 or g.206992.CDS.386 or g.206992.CDS.1251.
- ATP + D-glycerate -> 3-Phospho-D-glycerate + ADP + H+ in the cytoplasm. ATP:(R)-Glycerate 3-Phosphotransferase Ec:2.7.1.31, encoded by g.206992.CDS.370 or g.206992.CDS.506 or g.206992.CDS.500.
Subsystem: Unassigned

- H2O + Diphosphate -> H+ + 2 phosphate in the cytoplasm. Inorganic Diphosphatase (EC 3.6.1.1), encoded by g.206992.CDS.556.
Subsystem: Oxidative phosphorylation

- Hydrogen peroxide + methanol -> formaldehyde + 2 H2O in the cytoplasm. Peroxidase (Multiple Substrates) (EC 1.11.1.21, 1.11.1.6, 1.11.1.7), encoded by g.206992.CDS.190.
Subsystem: Miscellaneous

- NAD+ + All-trans-Retinol <-> H+ + NADH + All-trans-Retinal in the cytoplasm. Retinol Dehydrogenase (All-Trans) (EC 1.1.1.1, 1.1.1.105), encoded by g.206992.CDS.600.
Subsystem: Vitamin A metabolism

- Hydrogen peroxide + Reduced thioredoxin -> 2 H2O + Oxidized thioredoxin in the cytoplasm. hydrogen peroxide reductase (thioredoxin) (EC 1.11.1.7), encoded by g.206992.CDS.116.
- 2 Hydrogen peroxide -> 2 H2O + O2 in the cytoplasm. Hydrogen-Peroxide:Hydrogen-Peroxide Oxidoreductase Ec:1.11.1.6, encoded by g.206992.CDS.190 or g.206992.CDS.190.
Subsystem: ROS detoxification

- H+ + NADPH + Oxidized thioredoxin <-> NADP+ + Reduced thioredoxin in the cytoplasm. Thioredoxin reductase (EC 1.8.1.9), encoded by g.206992.CDS.563.
- 2 Reduced glutathione + thiosulfate(2-) <-> Oxidized glutathione + Hydrogen sulfide + Sulfite in the cytoplasm. Thiosulfate thiol sulfurtransferase, encoded by g.206992.CDS.160.
Subsystem: Sulfur metabolism

- NAD+ + 5beta-cholestane-3alpha,7alpha,26-triol <-> H+ + NADH + 3alpha,7alpha-dihydroxy-5beta-cholestan-26-al in the cytoplasm. Alcohol Dehydrogenase Bile Acid Biosynthesis, encoded by g.206992.CDS.600.
Subsystem: Bile acid synthesis